S-adenosylmethioninamine biosynthesis in Massilia glaciei

Class: Amine and polyamine biosynthesis. Proteins placed by automatic annotation (unreviewed entries).

Sub-pathway: S-adenosylmethioninamine from S-adenosyl-L-methionine
Step 1 of 1: adenosylmethionine decarboxylase (EC 4.1.1.50). Genes: speD (C7C56_023455, A0A2U2HEJ7)
  S-adenosyl-L-methionine + H(+) = S-adenosyl 3-(methylsulfanyl)propylamine + CO2 [RHEA:15981]
